Pantothenate and CoA biosynthesis - Mannheimia haemolytica USDA-ARS-USMARC-183
KEGG pathway mhq00770
Organism: Mannheimia haemolytica USDA-ARS-USMARC-183 (Prokaryotes > Bacteria > other Gammaproteobacteria > Mannheimia)
Projected from a reference pathway through KEGG orthologs, so not all of it need apply to this organism.
Class: Metabolism > Metabolism of cofactors and vitamins

Coenzyme A biosynthesis, pantothenate => CoA (module M00120, complete in this genome):
(1) Pantothenate => D-4'-Phosphopantothenate. ATP + Pantothenate <=> ADP + D-4'-Phosphopantothenate (R03018, EC 2.7.1.33). Catalysed by type I pantothenate kinase: coaA (D650_26130).
(2) D-4'-Phosphopantothenate => (R)-4'-Phosphopantothenoyl-L-cysteine. CTP + D-4'-Phosphopantothenate + L-Cysteine <=> CMP + Diphosphate + (R)-4'-Phosphopantothenoyl-L-cysteine (R04231, EC 6.3.2.5). Catalysed by phosphopantothenoylcysteine decarboxylase / phosphopantothenate---cysteine ligase: coaBC (D650_24850).
(3) (R)-4'-Phosphopantothenoyl-L-cysteine => Pantetheine 4'-phosphate. (R)-4'-Phosphopantothenoyl-L-cysteine <=> Pantetheine 4'-phosphate + CO2 (R03269, EC 4.1.1.36). Catalysed by phosphopantothenoylcysteine decarboxylase / phosphopantothenate---cysteine ligase: coaBC.
(4) Pantetheine 4'-phosphate <=> Dephospho-CoA. ATP + Pantetheine 4'-phosphate <=> Diphosphate + Dephospho-CoA (R03035, EC 2.7.7.3). Catalysed by pantetheine-phosphate adenylyltransferase: D650_8450.
(5) Dephospho-CoA => CoA. ATP + Dephospho-CoA <=> ADP + CoA (R00130, EC 2.7.1.24). Catalysed by dephospho-CoA kinase: D650_17740.

Further reactions:
  L-Valine <=> 3-Methyl-2-oxobutanoic acid. L-Valine + 2-Oxoglutarate <=> 3-Methyl-2-oxobutanoic acid + L-Glutamate (R01214, EC 2.6.1.42). Catalysed by branched-chain amino acid aminotransferase: D650_7340.
  CoA + Apo-[acyl-carrier protein] => Acyl-carrier protein + Adenosine 3',5'-bisphosphate. CoA + Apo-[acyl-carrier protein] <=> Adenosine 3',5'-bisphosphate + Acyl-carrier protein (R01625, EC 2.7.8.-). Catalysed by 4'-phosphopantetheinyl transferase: D650_24540.
  Acyl-carrier protein => Pantetheine 4'-phosphate + Apo-[acyl-carrier protein]. Acyl-carrier protein + H2O <=> Pantetheine 4'-phosphate + Apo-[acyl-carrier protein] (R01623, EC 3.1.4.14). Catalysed by acyl carrier protein phosphodiesterase: D650_1300.
  Pyruvate => (S)-2-Acetolactate. (S)-2-Acetolactate + CO2 <=> 2 Pyruvate (R00226, EC 2.2.1.6). Catalysed by acetolactate synthase I/II/III large subunit: D650_11130, D650_22530; acetolactate synthase I/III small subunit: D650_11120; acetolactate synthase II small subunit: D650_22540.
  (S)-2-Acetolactate => (R)-2,3-Dihydroxy-3-methylbutanoate. (R)-2,3-Dihydroxy-3-methylbutanoate + NADP+ <=> (S)-2-Acetolactate + NADPH + H+ (R04439, EC 1.1.1.86). Catalysed by ketol-acid reductoisomerase: D650_24300.
  (R)-2,3-Dihydroxy-3-methylbutanoate => 3-Methyl-2-oxobutanoic acid. (R)-2,3-Dihydroxy-3-methylbutanoate <=> 3-Methyl-2-oxobutanoic acid + H2O (R04441, EC 4.2.1.9). Catalysed by dihydroxy-acid dehydratase: D650_20100.
  Pantetheine => Pantetheine 4'-phosphate. ATP + Pantetheine <=> ADP + Pantetheine 4'-phosphate (R02971, EC 2.7.1.33). Catalysed by type I pantothenate kinase: coaA.
  N-((R)-Pantothenoyl)-L-cysteine => (R)-4'-Phosphopantothenoyl-L-cysteine. ATP + N-((R)-Pantothenoyl)-L-cysteine <=> ADP + (R)-4'-Phosphopantothenoyl-L-cysteine (R04391, EC 2.7.1.33). Catalysed by type I pantothenate kinase: coaA.

Modules complete in this genome:
  Valine/isoleucine biosynthesis, pyruvate => valine / 2-oxobutanoate => isoleucine (M00019)
  Coenzyme A biosynthesis, pantothenate => CoA (M00120)
